Organism: Halocella SP3-1, genome GCF_003953885.1 (Clostridia); 17 of 23 orthologous groups of one pathway present.

- AroGA, 3-deoxy-D-arabino-heptulosonate 7-phosphate (DAHP) synthase (COG2876; EC 2.5.1.54): D7D81_RS03130 (WP_125987221.1, 339 aa), D7D81_RS12420 (WP_125990429.1, 339 aa)
  D-erythrose 4-phosphate + phosphoenolpyruvate + H2O = 7-phospho-2-dehydro-3-deoxy-D-arabino-heptonate + phosphate
- AroB, 3-dehydroquinate synthetase (COG0337; EC 4.2.3.4): D7D81_RS14335 (WP_125990746.1, 365 aa)
  7-phospho-2-dehydro-3-deoxy-D-arabino-heptonate = 3-dehydroquinate + phosphate
- AroQ, 3-dehydroquinate dehydratase (COG0757; EC 4.2.1.10): D7D81_RS14330 (WP_125990745.1, 148 aa)
  3-dehydroquinate = 3-dehydroshikimate + H2O
- AroE, Shikimate 5-dehydrogenase (COG0169; EC 1.1.1.25): D7D81_RS14420 (WP_125990760.1, 287 aa)
  shikimate + NADP(+) = 3-dehydroshikimate + NADPH + H(+)
- AroK, Shikimate kinase (COG0703; EC 2.7.1.71): D7D81_RS14340 (WP_125990747.1, 170 aa)
  shikimate + ATP = 3-phosphoshikimate + ADP + H(+)
- AroA, 5-enolpyruvylshikimate-3-phosphate synthase (COG0128; EC 2.5.1.19): D7D81_RS12430 (WP_125990431.1, 430 aa)
  3-phosphoshikimate + phosphoenolpyruvate = 5-O-(1-carboxyvinyl)-3-phosphoshikimate + phosphate
- AroC, Chorismate synthase (COG0082; EC 4.2.3.5): D7D81_RS14345 (WP_164522270.1, 399 aa)
  5-O-(1-carboxyvinyl)-3-phosphoshikimate = chorismate + phosphate
- AroH, Chorismate mutase AroH (COG4401; EC 5.4.99.5): D7D81_RS12415 (WP_125990428.1, 127 aa)
  chorismate = prephenate
- PheA2, Prephenate dehydratase (COG0077; EC 4.2.1.51): D7D81_RS00275 (WP_125986223.1, 282 aa)
  prephenate + H(+) = 3-phenylpyruvate + CO2 + H2O
- TyrA, Prephenate dehydrogenase (COG0287; EC 1.3.1.12): D7D81_RS12425 (WP_125990430.1, 279 aa)
  prephenate + NAD(+) = 3-(4-hydroxyphenyl)pyruvate + CO2 + NADH
- TrpE, Anthranilate/para-aminobenzoate synthases component I (COG0147): D7D81_RS18680 (WP_125991562.1, 495 aa)
- PabA, Anthranilate/para-aminobenzoate synthase component II (glutamine amidotransferase) (COG0512): D7D81_RS18675 (WP_125992385.1, 187 aa)
- TrpD, Anthranilate phosphoribosyltransferase glycosyltransferase domain (COG0547; EC 2.4.2.18): D7D81_RS18670 (WP_286170417.1, 338 aa)
  N-(5-phospho-beta-D-ribosyl)anthranilate + diphosphate = 5-phospho-alpha-D-ribose 1-diphosphate + anthranilate
- TrpF, Phosphoribosylanthranilate isomerase (COG0135; EC 5.3.1.24): D7D81_RS18660 (WP_125991556.1, 202 aa)
  N-(5-phospho-beta-D-ribosyl)anthranilate = 1-(2-carboxyphenylamino)-1-deoxy-D-ribulose 5-phosphate
- TrpC, Indole-3-glycerol phosphate synthase (COG0134; EC 4.1.1.48): D7D81_RS18665 (WP_125991558.1, 256 aa)
  1-(2-carboxyphenylamino)-1-deoxy-D-ribulose 5-phosphate + H(+) = (1S,2R)-1-C-(indol-3-yl)glycerol 3-phosphate + CO2 + H2O
- TrpA, Tryptophan synthase alpha chain (COG0159; EC 4.2.1.20): D7D81_RS06880 (WP_125988558.1, 263 aa), D7D81_RS18655 (WP_125991554.1, 265 aa)
  (1S,2R)-1-C-(indol-3-yl)glycerol 3-phosphate + L-serine = D-glyceraldehyde 3-phosphate + L-tryptophan + H2O
- TrpB, Tryptophan synthase beta chain (COG0133; EC 4.2.1.20): D7D81_RS17165 (WP_125991248.1, 395 aa)
  (1S,2R)-1-C-(indol-3-yl)glycerol 3-phosphate + L-serine = D-glyceraldehyde 3-phosphate + L-tryptophan + H2O
Not found in this genome: AroG1 (COG0722), AroG2 (COG3200), AroD (COG0710), AroK2 (COG1685), PheA (COG1605), TrpB2 (COG1350)

Pathway or system: Aromatic amino acid biosynthesis.
